A KEGG organism pathway
Organism: Tatumella citrea (Prokaryotes > Bacteria > Enterobacteria > Tatumella)
Derived from the reference map by orthology, which does not show that the pathway is active here.

Genes:
lacZ (A7K98_01935): beta-D-galactosidase [K01190; EC 3.2.1.23]
A7K98_06125: beta-N-acetylhexosaminidase [K12373; EC 3.2.1.52]

This pathway is Other glycan degradation - Tatumella citrea.
KEGG pathway tci00511
Class: Metabolism > Glycan biosynthesis and metabolism
